Streptococcus pneumoniae R6CIB17
================================

Carbohydrate-active enzymes of this genome, by CAZy family (locus or protein name [GenBank protein]).
Taxonomy ID: 1313
Lineage: cellular organisms; Bacteria; Bacillati; Bacillota; Bacilli; Lactobacillales; Streptococcaceae; Streptococcus
Glycoside Hydrolases (GH) in 43 proteins; GlycosylTransferases (GT) in 23 proteins; Polysaccharide Lyases (PL) in 2 proteins; Carbohydrate Esterases (CE) in 3 proteins; Carbohydrate-Binding Modules (CBM) in 16 proteins

GH1 (8): E5Q10_09710 [QEL29120.1]; E5Q10_02665 [QEL27903.1]; E5Q10_03405 (fragment) [QEL28030.1]; E5Q10_01505 (fragment) [QEL27699.1]; E5Q10_02265 (LacG) [QEL27831.1]; E5Q10_01345 [QEL27669.1]; E5Q10_05580 (LacG) [QEL28412.1]; E5Q10_01515 [QEL27701.1]
GH2+CBM71+CBM71 (1): E5Q10_02995 [QEL27960.1]
GH13 (4): E5Q10_08830 (TreC) [QEL28999.1]; E5Q10_06460 [QEL28567.1]; E5Q10_08890 (GtfA) [QEL29357.1]; E5Q10_01700 [QEL27734.1]
GH20 (1): E5Q10_10385 [QEL29227.1]
GH20+GH20 (1): E5Q10_00315 [QEL27480.1]
GH23 (1): E5Q10_04860 [QEL28287.1]
GH25 (2): E5Q10_04665 [QEL28252.1]; E5Q10_07420 (LytC) [QEL28740.1]
GH29 (1): E5Q10_10410 [QEL29232.1]
GH31 (1): E5Q10_01560 [QEL27709.1]
GH32 (2): E5Q10_08125 [QEL28870.1]; E5Q10_08395 [QEL28918.1]
GH35 (1): E5Q10_00325 [QEL27482.1]
GH36 (1): E5Q10_08910 [QEL29011.1]
GH38 (1): E5Q10_10395 [QEL29229.1]
GH73 (1): E5Q10_04550 [QEL28231.1]
GH77 (1): E5Q10_10205 (MalQ) [QEL29194.1]
GH85+CBM32 (1): E5Q10_02345 [QEL27847.1]
GH88 (1): E5Q10_01615 [QEL27718.1]
GH92 (1): E5Q10_10405 [QEL29231.1]
GH95 (2): E5Q10_07760 [QEL28802.1]; E5Q10_10485 [QEL29242.1]
GH98+CBM47+CBM47+CBM47 (1): E5Q10_10480 [QEL29241.1]
GH101+CBM32 (1): E5Q10_01790 [QEL27750.1]
GH125 (1): E5Q10_10400 [QEL29230.1]
GH165 (1): E5Q10_06190 [QEL28519.1]
GH185 (1): E5Q10_02255 [QEL27829.1]
GT2 (7): E5Q10_00420 (fragment) [QEL27497.1]; E5Q10_00520 [QEL27515.1]; E5Q10_04245 (fragment) [QEL29339.1]; E5Q10_06375 [QEL28550.1]; E5Q10_00780 [QEL27561.1]; E5Q10_00415 (fragment) [QEL27496.1]; E5Q10_07565 [QEL28767.1]
GT4 (5): E5Q10_05140 [QEL28338.1]; E5Q10_00775 [QEL27560.1]; E5Q10_06380 [QEL28551.1]; E5Q10_01725 [QEL27738.1]; E5Q10_05135 [QEL29341.1]
GT5 (1): E5Q10_05370 (GlgA) [QEL28377.1]
GT8 (1): E5Q10_02125 (fragment) [QEL27810.1]
GT28 (1): E5Q10_03195 [QEL27994.1]
GT35 (1): E5Q10_10200 (GlgP) [QEL29193.1]
GT51 (3): E5Q10_09660 [QEL29112.1]; E5Q10_10160 [QEL29186.1]; E5Q10_01795 [QEL27751.1]
GT119 (2): E5Q10_05095 [QEL28330.1]; E5Q10_03760 [QEL28094.1]
GT121 (1): E5Q10_08885 [QEL29008.1]
GTnc (1): E5Q10_04250 (fragment) [QEL28172.1]
PL8 (1): E5Q10_01570 [QEL27711.1]
PL12 (1): E5Q10_01640 [QEL27723.1]
CE4 (1): E5Q10_06935 [QEL28656.1]
CE7 (1): E5Q10_07960 [QEL28840.1]
CE9 (1): E5Q10_09875 (NagA) [QEL29150.1]
CBM34+GH13 (1): E5Q10_04955 [QEL28305.1]
CBM40+GH33 (1): neuraminidase (NanA) [QEL28838.1]
CBM40+GH33+GH33 (1): neuraminidase (NanB) [QEL28833.1]
CBM41+CBM41+CBM48+GH13 (1): E5Q10_01360 (SpuA) [QEL27672.1]
CBM41+CBM48+GH13 (1): E5Q10_05340 (PulA) [QEL28372.1]
CBM47 (2): E5Q10_03885 (fragment) [QEL28113.1]; E5Q10_03880 (fragment) [QEL28112.1]
CBM48+GH13 (1): E5Q10_05355 (GlgB) [QEL28374.1]
CBM50 (2): E5Q10_09910 [QEL29155.1]; E5Q10_00550 [QEL27521.1]